UDP-alpha-D-glucuronate biosynthesis in Streptomonospora nanhaiensis

Class: Nucleotide-sugar biosynthesis. Proteins placed by automatic annotation (unreviewed entries).

Sub-pathway: UDP-alpha-D-glucuronate from UDP-alpha-D-glucose
Step 1 of 1: UDP-glucose 6-dehydrogenase (EC 1.1.1.22). Genes: HNR12_003997 (A0A853BRW3)
  UDP-alpha-D-glucose + 2 NAD(+) + H2O = UDP-alpha-D-glucuronate + 2 NADH + 3 H(+) [RHEA:23596]
